Organism: Allium sativum
Source: MapMan bin assignment (PLAZA 5.0)

Genes assigned to this bin (2):
- Asa5G03578
- Asa6G01497

MapMan bin: Protein homeostasis > ubiquitin-proteasome system > N-degron pathways > Pro/N-degron pathway > GID ubiquitination complex > component GID5
Identifier: 19.2.1.3.1.5
Parent bin: Protein homeostasis > ubiquitin-proteasome system > N-degron pathways > Pro/N-degron pathway > GID ubiquitination complex
